Iron-sulfur cluster biosynthesis in Dehalogenimonas alkenigignens

Class: Cofactor biosynthesis. Proteins placed by automatic annotation (unreviewed entries).

Member: cysteine desulfurase (EC 2.8.1.7). Genes: iscS (DEALK_11120, A0A0W0GI74)
  (sulfur carrier)-H + L-cysteine = (sulfur carrier)-SH + L-alanine [RHEA:43892]
